Sulfur relay system - Corynebacterium hesseae
KEGG pathway ches04122
Organism: Corynebacterium hesseae (Prokaryotes > Bacteria > Actinomycetota > Corynebacterium)
Derived from the reference map by orthology, which does not show that the pathway is active here.
Only part of this genome's gene assignments is listed here.
Class: Genetic Information Processing > Folding, sorting and degradation

Ubiquitin and ubiquitin-like proteins (Ubls) are signalling messengers that control many cellular functions, such as cell proliferation, apoptosis, and DNA repair. It is suggested that Ub-protein modification evolved from prokaryotic sulfurtransfer systems. Molybdenum cofactor (Moco) and thiamin are sulfur-containing cofactors whose biosynthesis includes a key sulfur transfer step that uses unique sulfur carrier proteins, MoaD and ThiS. Ubiquitin, MoaD, and ThiS are all structurally related proteins whose C-termini are activated through adenylation by homologous E1-like enzymes. s2T biosynthesis may share similar chemistry with Moco and thiamin synthesis. In Saccharomyces cerevisiae, Urm1 and Uba4 function as part of a ubl protein conjugation system, though they have sequence homology to bacterial sulfur-transfer enzymes and the ability to function in sulfur transfer.

## Genes
  mnmA (R3O64_05660): tRNA-uridine 2-sulfurtransferase [K00566; EC 2.8.1.13]
  R3O64_02670: sulfurtransferase [K01011; EC 2.8.1.1, 2.8.1.2]
  thiS (R3O64_08175): sulfur carrier protein [K03154]
  moaC (R3O64_05470): cyclic pyranopterin monophosphate synthase [K03637; EC 4.6.1.17]
  moaA (R3O64_05480): GTP 3',8-cyclase [K03639; EC 4.1.99.22]
  R3O64_08185: ThiF family adenylyltransferase [K21147; EC 2.7.7.80, 2.7.7.-, 2.8.1.11, 2.8.1.-]
